Clusters of the STRING functional association network
Organism: Aggregatibacter segnis

Mixed, incl. Queuosine biosynthesis, and Hemerythrin-like: sirA, E6KYW3_9PAST, tgt, queA2, yegQ, E6KYV9_9PAST, E6KW00_9PAST, dedA, E6KXM7_9PAST, GCA_001059425_00686, GCA_001059425_01285
Mixed, incl. Queuosine biosynthesis, and Hemerythrin-like: sirA, E6KYW3_9PAST, tgt, queA2, yegQ, E6KYV9_9PAST
Mixed, incl. SNARE associated Golgi protein, and Glutamine amidotransferase type 2 domain: E6KW00_9PAST, dedA, E6KXM7_9PAST, GCA_001059425_00686, GCA_001059425_01285
Mixed, incl. Oligopeptide transport, and Inositol monophosphatase-like: GCA_001059425_00024, E6KV65_9PAST, GCA_001059425_00027, E6KV62_9PAST, E6KV61_9PAST, cysQ, E6KV57_9PAST, E6KV56_9PAST, ykgB, MarA
Mixed, incl. Acetyltransferase (GNAT) domain, and Oxidoreductase activity, acting on the CH-NH group of donors, NAD or NADP as acceptor: GCA_001059425_00024, E6KV65_9PAST, GCA_001059425_00027, E6KV62_9PAST, E6KV61_9PAST
Mixed, incl. Oligopeptide transport, and Inositol monophosphatase-like: cysQ, E6KV57_9PAST, E6KV56_9PAST, ykgB, MarA
Mixed, incl. Formate/nitrite transporter, and AhpD-like: E6KX37_9PAST, Can, RhtA, focA, hit, E6KZE7_9PAST, nagZ, rlmC, mip, FocA_2
Mixed, incl. HIT domain, and Membrane lipoprotein, lipid attachment site: RhtA, hit, E6KZE7_9PAST, nagZ, rlmC
Formate/nitrite transporter, and AhpD-like: E6KX37_9PAST, Can, focA, mip, FocA_2
Mostly uncharacterized, incl. DNA integration, and POTRA domain: E6KV84_9PAST, E6KV83_9PAST, fhaC, E6KV81_9PAST, E6KV79_9PAST, E6KV78_9PAST, E6KVL2_9PAST, E6KVL1_9PAST, GCA_001059425_00245, GCA_001059425_00246, GCA_001059425_00247, GCA_001059425_00248, GCA_001059425_00379, E6KXI1_9PAST, GCA_001059425_00381, E6KXI0_9PAST, HipA, hipB, nlpD, E6KXL2_9PAST, xerC2, E6KXL4_9PAST, E6KXL5_9PAST, codB, codA, E6KZQ4_9PAST, codA2, fhaC2, GCA_001059425_01279, GCA_001059425_01280, E6KXJ7_9PAST, GCA_001059425_01687, E6KXK4_9PAST, E6KXK6_9PAST, E6KXK7_9PAST, E6KXK8_9PAST, E6L0M4_9PAST
Mostly uncharacterized, incl. DNA integration, and POTRA domain: E6KV84_9PAST, E6KV83_9PAST, fhaC, E6KV81_9PAST, E6KV79_9PAST, E6KV78_9PAST, E6KVL2_9PAST, E6KVL1_9PAST, GCA_001059425_00245, GCA_001059425_00246, GCA_001059425_00247, GCA_001059425_00248, E6KXI0_9PAST, HipA, hipB, nlpD, E6KXL2_9PAST, xerC2, E6KXL4_9PAST, E6KXL5_9PAST, codB, codA, E6KZQ4_9PAST, codA2, fhaC2, E6KXJ7_9PAST, GCA_001059425_01687, E6KXK4_9PAST, E6KXK6_9PAST, E6KXK7_9PAST, E6KXK8_9PAST, E6L0M4_9PAST
Mostly uncharacterized, incl. DNA integration, and POTRA domain: E6KV84_9PAST, E6KV83_9PAST, fhaC, E6KV81_9PAST, E6KV79_9PAST, E6KV78_9PAST, E6KVL2_9PAST, E6KVL1_9PAST, GCA_001059425_00245, GCA_001059425_00246, GCA_001059425_00247, GCA_001059425_00248, E6KXI0_9PAST, HipA, hipB, nlpD, E6KXL2_9PAST, xerC2, E6KXL4_9PAST, E6KXL5_9PAST, codB, codA, E6KZQ4_9PAST, codA2, fhaC2, E6KXJ7_9PAST
Mixed, incl. POTRA domain, and Hemagglutinin repeat: E6KV84_9PAST, E6KV83_9PAST, fhaC, E6KV81_9PAST, E6KV79_9PAST, E6KV78_9PAST, E6KXI0_9PAST, nlpD, E6KXL2_9PAST, xerC2, E6KXL4_9PAST, E6KXL5_9PAST, codB, codA, E6KZQ4_9PAST, codA2, fhaC2, E6KXJ7_9PAST
Mixed, incl. POTRA domain, and Hemagglutinin repeat: fhaC, E6KV81_9PAST, E6KXI0_9PAST, E6KXL2_9PAST, xerC2, E6KXL4_9PAST, E6KXL5_9PAST, codB, codA, E6KZQ4_9PAST, codA2, fhaC2, E6KXJ7_9PAST
Mixed, incl. POTRA domain, and Hemagglutinin repeat: E6KXI0_9PAST, E6KXL2_9PAST, xerC2, E6KXL4_9PAST, fhaC2
Cytosine metabolic process, and Pyrimidine-containing compound transmembrane transport: E6KXL5_9PAST, codB, codA, E6KZQ4_9PAST, codA2
Peptidase M23, and Carbohydrate metabolic process: E6KV84_9PAST, E6KV83_9PAST, E6KV79_9PAST, E6KV78_9PAST, nlpD
DNA integration, and Intracellular membrane-bounded organelle: E6KVL2_9PAST, E6KVL1_9PAST, GCA_001059425_00245, GCA_001059425_00246, GCA_001059425_00247, GCA_001059425_00248
Mixed, incl. Pre-toxin domain with VENN motif, and Nucleus: GCA_001059425_01687, E6KXK4_9PAST, E6KXK6_9PAST, E6KXK7_9PAST, E6KXK8_9PAST, E6L0M4_9PAST
Mixed, incl. ABC-type transporter activity, and ABC transporter, permease protein, BtuC-like: fbpC2, GCA_001059425_00088, GCA_001059425_00089, afuA2, YbaN, E6KX11_9PAST, tesB, cycC, cycD, afuA, fecE3, fetC, YfhA, fetB, thiB, thiP, thiQ, fecD2, fecE2, fecB2, modE, iroN, sitB2, hemU, E6KXQ8_9PAST, E6KXQ9_9PAST, BtuB, mesJ, fbpC, fbpB, fbpA, fbpC3, fbpB3, fbpA2, potD2, FhuA, GCA_001059425_01235, GCA_001059425_01236, GCA_001059425_01237, GCA_001059425_01238, fepC, btuC, GCA_001059425_01241, E6KX93_9PAST, cirA, E6KWG1_9PAST, fecB, fecC, fecD, fecE, cydA, cydB, E6L0L9_9PAST, CydD_1, potD, potC, potB, potA
Mixed, incl. Organic cation transport, and ABC-type transporter activity: fbpC2, GCA_001059425_00088, GCA_001059425_00089, afuA2, YbaN, E6KX11_9PAST, tesB, cycC, cycD, afuA, thiB, thiP, thiQ, fbpC, fbpB, fbpA, fbpC3, fbpB3, fbpA2, potD2, GCA_001059425_01235, GCA_001059425_01236, GCA_001059425_01237, GCA_001059425_01238, cydA, cydB, E6L0L9_9PAST, CydD_1, potD, potC, potB, potA
Organic cation transport, and Binding-protein-dependent transport system inner membrane component: fbpC2, GCA_001059425_00088, GCA_001059425_00089, afuA2, afuA, fbpB, fbpA, fbpC3, fbpB3, fbpA2, potD2, GCA_001059425_01235, GCA_001059425_01236, GCA_001059425_01237, GCA_001059425_01238, potD, potC, potB, potA
Bacterial extracellular solute-binding protein, and TOBE domain: fbpC2, GCA_001059425_00088, GCA_001059425_00089, afuA2, fbpB, fbpA
Polyamine transport, and Ornithine carbamoyltransferase activity: potD2, potD, potC, potB, potA
Type 1 protein exporter, and Oxidative phosphorylation: YbaN, cycC, cycD, fbpC, cydA, cydB, E6L0L9_9PAST, CydD_1
Mixed, incl. ABC transporter, permease protein, BtuC-like, and Periplasmic binding protein: fecE3, fetC, YfhA, fetB, fecD2, fecE2, fecB2, modE, iroN, sitB2, hemU, E6KXQ8_9PAST, E6KXQ9_9PAST, BtuB, mesJ, FhuA, fepC, btuC, GCA_001059425_01241, E6KX93_9PAST, cirA, E6KWG1_9PAST, fecB, fecC, fecD, fecE
Mixed, incl. ABC transporter, permease protein, BtuC-like, and Periplasmic binding protein: fecE3, fetC, YfhA, fetB, fecD2, fecE2, fecB2, modE, sitB2, hemU, E6KXQ8_9PAST, fepC, btuC, GCA_001059425_01241, E6KX93_9PAST, cirA, E6KWG1_9PAST, fecB, fecC, fecD, fecE
Mixed, incl. ABC transporter, permease protein, BtuC-like, and Periplasmic binding protein: fecD2, fecE2, fecB2, modE, sitB2, hemU, E6KXQ8_9PAST, fepC, btuC, GCA_001059425_01241, E6KX93_9PAST, cirA
Periplasmic binding protein, and ABC transporter, permease protein, BtuC-like: fecD2, fecE2, fecB2, sitB2, hemU, E6KXQ8_9PAST
Mixed, incl. Cobalamin binding, and ABC 3 transport family: fepC, btuC, GCA_001059425_01241, E6KX93_9PAST, cirA
Potassium transport, and NusB family: def, fmt, sun, ktrA, ktrB
ABC transporter, permease protein, BtuC-like, and ATP-binding cassette (ABC) transporter complex, substrate-binding subunit-containing: E6KWG1_9PAST, fecB, fecC, fecD, fecE
Siderophore uptake transmembrane transporter activity, and PP-loop family: iroN, E6KXQ9_9PAST, BtuB, mesJ, FhuA
Mixed, incl. ATP-binding cassette (ABC) transporter complex, and Cationic antimicrobial peptide (CAMP) resistance: cjaA2, aapP2, artM4, artM5, E6KX03_9PAST, znuB, znuC, tyrR, E6KWY8_9PAST, YcjX, sapA, sapB, sapC, sapD, sapF, GCA_001059425_00875, hisP, artJ, artQ, artM, tcyC, tcyB, tcyA, PuuB, GCA_001059425_01073, denV, mltA, ThiF, znuA, Hel, mtsC, sitC, sitB, sitA
Amino acid transport, and Cationic antimicrobial peptide (CAMP) resistance: cjaA2, aapP2, artM4, artM5, E6KX03_9PAST, tyrR, E6KWY8_9PAST, YcjX, sapA, sapB, sapC, sapD, sapF, GCA_001059425_00875, hisP, artJ, artQ, artM, tcyC, tcyB, tcyA, PuuB, GCA_001059425_01073, denV
Amino acid ABC transporter, permease protein, 3-TM domain, and Ligand-gated channel activity: cjaA2, aapP2, artM4, artM5, GCA_001059425_00875, hisP, artJ, artQ, artM, tcyC, tcyB, tcyA
Amino acid ABC transporter, permease protein, 3-TM domain, and Ligand-gated channel activity: hisP, artJ, artQ, artM, tcyC, tcyB, tcyA
Cationic antimicrobial peptide (CAMP) resistance: sapA, sapB, sapC, sapD, sapF
ABC transporter, TroCD-like, and Zinc ion transport: znuB, znuC, znuA, mtsC, sitC, sitB, sitA
Mostly uncharacterized, incl. Methionine transmembrane transporter activity, and Solute carrier family 13: metN, metI, metQ, trmL, GCA_001059425_00202, ydfG, mmcQ, citT2, E6KXX6_9PAST, GCA_001059425_00775, sohB, AzoR_2, poxA, E6KWB7_9PAST, ung2, oapB, yjeK, citT3, menG, E6KZ92_9PAST, pepT, GCA_001059425_01723, GCA_001059425_01724
